Proteasomal Pup-dependent pathway in Blastococcus xanthinilyticus

Class: Protein degradation. Proteins placed by automatic annotation (unreviewed entries).

Other members. Genes: pup (BD833_103267, A0A5S5CZC8), prcA (BD833_103270, A0A5S5CZE0), pafA (BD833_103272, A0A5S5D038), prcB (BD833_103269, A0A5S5D2U2)
